Ribosome biogenesis in eukaryotes - Novilysobacter ciconiae
KEGG pathway lcic03008
Organism: Novilysobacter ciconiae (Prokaryotes > Bacteria > other Gammaproteobacteria > Novilysobacter)
Projected from a reference pathway through KEGG orthologs, so not all of it need apply to this organism.
Only part of this genome's gene assignments is listed here.
Class: Genetic Information Processing > Translation

Ribosomes are the cellular factories responsible for making proteins. In eukaryotes, ribosome biogenesis involves the production and correct assembly of four rRNAs and about 80 ribosomal proteins. It requires hundreds of factors not present in the mature particle. In the absence of these proteins, ribosome biogenesis is stalled and cell growth is terminated even under optimal growth conditions. The primary pre-rRNA transcript is assembled into the 90S pre-ribosome, which contains both 40S and 60S assembly factors. Within this complex, the pre-rRNA is cleaved. pre-60S ribosomes are subjected to several sequential processing steps in the nucleoplasm involving numerous assembly intermediates before it is exported to the cytoplasm and matured into the 60S ribosomal subunit. The pre-40S ribosome is matured to the small ribosomal subunit in the cytoplasm by cleavage.

## Genes
rnc (INQ41_09645): ribonuclease III [K03685; EC 3.1.26.3]
INQ41_07540: serine protein kinase RIO [K07178; EC 2.7.11.1]
orn (INQ41_07270): oligoribonuclease [K13288; EC 3.1.-.-]
